# Coenzyme metabolism > tetrahydrofolate metabolism > pterin biosynthesis > GTP-cyclohydrolase (GCH1)

Organism: Calamus simplicifolius
Source: MapMan bin assignment (PLAZA 5.0)

Genes assigned to this bin (2):
- CALSI_Maker00018755
- CALSI_Maker00037438

Identifier: 7.5.2.1
Parent bin: Coenzyme metabolism > tetrahydrofolate metabolism > pterin biosynthesis
